Organism: Shewanella hanedai. Proteins placed by automatic annotation (unreviewed entries).

Member: phosphatidylglycerol--prolipoprotein diacylglyceryl transferase (EC 2.5.1.145). Genes: lgt (FN961_08780, A0A553JQM8)
  L-cysteinyl-[prolipoprotein] + a 1,2-diacyl-sn-glycero-3-phospho-(1'-sn-glycerol) = an S-1,2-diacyl-sn-glyceryl-L-cysteinyl-[prolipoprotein] + sn-glycerol 1-phosphate + H(+) [RHEA:56712]

Pathway: lipoprotein biosynthesis (diacylglyceryl transfer) (protein modification) in Shewanella hanedai.
